Arginine biosynthesis in Kutzneria albida DSM 43870

Genome GCF_000525635.1 (Actinomycetota); 12 of 12 orthologous groups present.

- ArgA, N-acetylglutamate synthase (COG1246; EC 2.3.1.1): KALB_RS00325 (WP_025353732.1, 245 aa), KALB_RS14815 (WP_025356495.1, 303 aa), KALB_RS21490 (WP_025357777.1, 162 aa), KALB_RS34280 (WP_025360195.1, 357 aa), KALB_RS44335 (WP_236650046.1, 188 aa), KALB_RS47190 (WP_236650088.1, 168 aa)
  L-glutamate + acetyl-CoA = N-acetyl-L-glutamate + CoA + H(+)
- ArgJ, Glutamate N-acetyltransferase (ornithine transacetylase) (COG1364; EC 2.3.1.1;EC 2.3.1.35): KALB_RS31720 (WP_025359703.1, 384 aa)
  L-glutamate + acetyl-CoA = N-acetyl-L-glutamate + CoA + H(+); N(2)-acetyl-L-ornithine + L-glutamate = N-acetyl-L-glutamate + L-ornithine
- ArgB, N-acetylglutamate kinase (COG0548; EC 2.7.2.8): KALB_RS31715 (WP_025359702.1, 299 aa)
  N-acetyl-L-glutamate + ATP = N-acetyl-L-glutamyl 5-phosphate + ADP
- ArgC, N-acetyl-gamma-glutamylphosphate reductase (COG0002; EC 1.2.1.38): KALB_RS31725 (WP_025359704.1, 340 aa)
  N-acetyl-L-glutamate 5-semialdehyde + phosphate + NADP(+) = N-acetyl-L-glutamyl 5-phosphate + NADPH + H(+)
- ArgD, Acetylornithine aminotransferase (COG0160; EC 2.6.1.11): KALB_RS02220 (WP_025354092.1, 448 aa), KALB_RS10665 (WP_025355710.1, 434 aa), KALB_RS14860 (WP_025356504.1, 445 aa), KALB_RS15345 (WP_025356595.1, 411 aa), KALB_RS18160 (WP_025357140.1, 458 aa), KALB_RS28045 (WP_025359006.1, 438 aa), KALB_RS29080 (WP_025359204.1, 451 aa)
  N(2)-acetyl-L-ornithine + 2-oxoglutarate = N-acetyl-L-glutamate 5-semialdehyde + L-glutamate
- ArgD, Acetylornithine aminotransferase (COG4992; EC 2.6.1.11;EC 2.6.1.17): KALB_RS13095 (WP_025356166.1, 412 aa), KALB_RS31710 (WP_025359701.1, 394 aa)
  N(2)-acetyl-L-ornithine + 2-oxoglutarate = N-acetyl-L-glutamate 5-semialdehyde + L-glutamate; N-succinyl-(2S,6S)-2,6-diaminopimelate + 2-oxoglutarate = (S)-2-succinylamino-6-oxoheptanedioate + L-glutamate
- ArgE, Acetylornithine deacetylase (COG0624; EC 3.5.1.16): KALB_RS04660 (WP_025354564.1, 359 aa), KALB_RS08925 (WP_025355379.1, 415 aa), KALB_RS11425 (WP_236650336.1, 352 aa), KALB_RS20995 (WP_025357681.1, 443 aa), KALB_RS21310 (WP_025357743.1, 428 aa), KALB_RS27810 (WP_025358960.1, 402 aa), KALB_RS28200 (WP_035967414.1, 360 aa), KALB_RS32875 (WP_025359923.1, 367 aa), KALB_RS38555 (WP_025361019.1, 394 aa), KALB_RS42785 (WP_025361829.1, 472 aa)
  N(2)-acetyl-L-ornithine + H2O = L-ornithine + acetate
- CarA, Carbamoylphosphate synthase small subunit (COG0505; EC 6.3.5.5): KALB_RS13635 (WP_025356272.1, 373 aa)
  hydrogencarbonate + L-glutamine + 2 ATP + H2O = carbamoyl phosphate + L-glutamate + 2 ADP + phosphate + 2 H(+)
- CarB, Carbamoylphosphate synthase large subunit (COG0458; EC 6.3.5.5): KALB_RS13650 (WP_025356275.1, 1100 aa)
  hydrogencarbonate + L-glutamine + 2 ATP + H2O = carbamoyl phosphate + L-glutamate + 2 ADP + phosphate + 2 H(+)
- ArgF, Ornithine carbamoyltransferase (COG0078; EC 2.1.3.3): KALB_RS30265 (WP_268872227.1, 312 aa), KALB_RS31705 (WP_025359700.1, 308 aa)
  carbamoyl phosphate + L-ornithine = L-citrulline + phosphate + H(+)
- ArgG, Argininosuccinate synthase (COG0137; EC 6.3.4.5): KALB_RS15935 (WP_025356708.1, 482 aa), KALB_RS31695 (WP_025359698.1, 398 aa)
  L-citrulline + L-aspartate + ATP = 2-(N(omega)-L-arginino)succinate + AMP + diphosphate + H(+)
- ArgH, Argininosuccinate lyase (COG0165; EC 4.3.2.1): KALB_RS31690 (WP_025359697.1, 470 aa)
  2-(N(omega)-L-arginino)succinate = fumarate + L-arginine
